Organism: Tabrizicola oligotrophica. Proteins placed by automatic annotation (unreviewed entries).

Member: carnitine 3-dehydrogenase (EC 1.1.1.108). Genes: G4Z14_06060 (A0A6M0QQT8)
  carnitine + NAD(+) = 3-dehydrocarnitine + NADH + H(+) [RHEA:19265]

Pathway: carnitine metabolism (amine and polyamine metabolism) in Tabrizicola oligotrophica.
